Pyrimidine biosynthesis in Methylomagnum ishizawai RS11D-Pr

Genome GCF_019670005.1 (Gammaproteobacteria); 10 of 10 orthologous groups present.

- PyrB, Asparta (COG0540; Hte carbamoyltransferase, catalytic subunit): K5658_RS02915 (WP_221065498.1, 326 aa)
- PyrC, Dihydroorotase (COG0418; EC 3.5.2.3): K5658_RS18135 (WP_221064496.1, 344 aa)
- AllB, Dihydroorotase (COG0044; EC 3.5.2.3): K5658_RS02910 (WP_221065497.1, 426 aa)
- PyrD, Dihydroorotate dehydrogenase (COG0167; EC 1.3.5.2): K5658_RS03375 (WP_221065582.1, 336 aa), K5658_RS08960 (WP_221066595.1, 330 aa)
- PyrE, Orotate phosphoribosyltransferase (COG0461; EC 2.4.2.10): K5658_RS03470 (WP_221065600.1, 213 aa)
- PyrF, Orotidine-5'-phosphate decarboxylase (COG0284; EC 4.1.1.23): K5658_RS08760 (WP_221066559.1, 242 aa)
- Adk, Adenylate kinase (COG0563; EC 2.7.4.3): K5658_RS15720 (WP_221064050.1, 214 aa)
- PyrH, Uridylate kinase (COG0528; EC 2.7.4.22): K5658_RS19305 (WP_221064696.1, 242 aa)
- Ndk, Nucleoside diphosphate kinase (COG0105; EC 2.7.4.6): K5658_RS01800 (WP_221065285.1, 143 aa)
- PyrG, CTP synthase (UTP-ammonia lyase) (COG0504; EC 6.3.4.2): K5658_RS06830 (WP_221066204.1, 547 aa)
